Molybdopterin biosynthesis in Coffea canephora

Class: Cofactor biosynthesis. Proteins placed by automatic annotation (unreviewed entries).

Member: molybdopterin synthase (EC 2.8.1.12). Genes: GSCOC_T00030170001 (A0A068UMI9)
  2 [molybdopterin-synthase sulfur-carrier protein]-C-terminal-Gly-aminoethanethioate + cyclic pyranopterin phosphate + H2O = molybdopterin + 2 [molybdopterin-synthase sulfur-carrier protein]-C-terminal Gly-Gly + 2 H(+) [RHEA:26333]
Member: molybdopterin molybdotransferase (EC 2.10.1.1); molybdopterin adenylyltransferase (EC 2.7.7.75). Genes: GSCOC_T00015467001 (A0A068V465)
  adenylyl-molybdopterin + molybdate = Mo-molybdopterin + AMP + H(+) [RHEA:35047]
  molybdopterin + ATP + H(+) = adenylyl-molybdopterin + diphosphate [RHEA:31331]
Member: molybdopterin-synthase adenylyltransferase (EC 2.7.7.80); molybdopterin synthase sulfurtransferase (EC 2.8.1.11). Genes: MOCS3 (GSCOC_T00024355001, A0A068UGA6)
  [molybdopterin-synthase sulfur-carrier protein]-C-terminal Gly-Gly + ATP + H(+) = [molybdopterin-synthase sulfur-carrier protein]-C-terminal Gly-Gly-AMP + diphosphate [RHEA:43616]
  [molybdopterin-synthase sulfur-carrier protein]-C-terminal Gly-Gly-AMP + S-sulfanyl-L-cysteinyl-[cysteine desulfurase] + AH2 = [molybdopterin-synthase sulfur-carrier protein]-C-terminal-Gly-aminoethanethioate + L-cysteinyl-[cysteine desulfurase] + A + AMP + 2 H(+) [RHEA:48612]
Member: cyclic pyranopterin monophosphate synthase (EC 4.6.1.17). Genes: GSCOC_T00028184001 (A0A068UKL4)
  (8S)-3',8-cyclo-7,8-dihydroguanosine 5'-triphosphate = cyclic pyranopterin phosphate + diphosphate [RHEA:49580]
Member: cyclic pyranopterin monophosphate synthase (EC 4.6.1.17); GTP 3',8-cyclase (EC 4.1.99.22). Genes: GSCOC_T00025004001 (A0A068UJ97)
  (8S)-3',8-cyclo-7,8-dihydroguanosine 5'-triphosphate = cyclic pyranopterin phosphate + diphosphate [RHEA:49580]
  GTP + AH2 + S-adenosyl-L-methionine = (8S)-3',8-cyclo-7,8-dihydroguanosine 5'-triphosphate + 5'-deoxyadenosine + L-methionine + A + H(+) [RHEA:49576]
